Glycolysis in Jeotgalibaca porci

Class: Carbohydrate degradation. Proteins placed by automatic annotation (unreviewed entries).

Sub-pathway: D-glyceraldehyde 3-phosphate and glycerone phosphate from D-glucose
Step 2 of 4: glucose-6-phosphate isomerase (EC 5.3.1.9). Genes: pgi (G7058_01305, A0A6G7WEY4)
  alpha-D-glucose 6-phosphate = beta-D-fructose 6-phosphate [RHEA:11816]
Step 3 of 4: 6-phosphofructokinase (EC 2.7.1.11). Genes: pfkA (G7058_11005, A0A6G7WK25)
  beta-D-fructose 6-phosphate + ATP = beta-D-fructose 1,6-bisphosphate + ADP + H(+) [RHEA:16109]

Sub-pathway: D-glyceraldehyde 3-phosphate from glycerone phosphate
Step 1 of 1: triose-phosphate isomerase (EC 5.3.1.1). Genes: tpiA (G7058_01820, A0A6G7WF30)
  D-glyceraldehyde 3-phosphate = dihydroxyacetone phosphate [RHEA:18585]

Sub-pathway: pyruvate from D-glyceraldehyde 3-phosphate
Step 2 of 5: phosphoglycerate kinase (EC 2.7.2.3). Genes: pgk (G7058_01825, A0A6G7WF28)
  (2R)-3-phosphoglycerate + ATP = (2R)-3-phospho-glyceroyl phosphate + ADP [RHEA:14801]
Step 3 of 5: phosphoglycerate mutase (2,3-diphosphoglycerate-dependent) (EC 5.4.2.11); phosphoglycerate mutase (2,3-diphosphoglycerate-independent) (EC 5.4.2.12). Genes: gpmI (G7058_01815, A0A6G7WF63)
  (2R)-2-phosphoglycerate = (2R)-3-phosphoglycerate [RHEA:15901]
Step 4 of 5: phosphopyruvate hydratase (EC 4.2.1.11). Genes: eno (G7058_01810, A0A6G7WF72)
  (2R)-2-phosphoglycerate = phosphoenolpyruvate + H2O [RHEA:10164]
Step 5 of 5: pyruvate kinase (EC 2.7.1.40). Genes: pyk (G7058_11010, A0A6G7WJW4)
  pyruvate + ATP = phosphoenolpyruvate + ADP + H(+) [RHEA:18157]
